SCYL3: predicted functional interactions
Reactome functional interaction network. Organism: Homo sapiens.

- SCYL3 has a predicted functional interaction (classifier score) with ITGB1 (0.88).